Pathway: MAPK signaling pathway - Meriones unguiculatus (Mongolian gerbil)
KEGG pathway mun04010
Organism: Meriones unguiculatus (Mongolian gerbil) (Eukaryotes > Animals > Mammals > Rodents)
Projected from a reference pathway through KEGG orthologs, so not all of it need apply to this organism.
Class: Environmental Information Processing > Signal transduction

The mitogen-activated protein kinase (MAPK) cascade is a highly conserved module that is involved in various cellular functions, including cell proliferation, differentiation and migration. Mammals express at least four distinctly regulated groups of MAPKs, extracellular signal-related kinases (ERK)-1/2, Jun amino-terminal kinases (JNK1/2/3), p38 proteins (p38alpha/beta/gamma/delta) and ERK5, that are activated by specific MAPKKs: MEK1/2 for ERK1/2, MKK3/6 for the p38, MKK4/7 (JNKK1/2) for the JNKs, and MEK5 for ERK5. Each MAPKK, however, can be activated by more than one MAPKKK, increasing the complexity and diversity of MAPK signalling. Presumably each MAPKKK confers responsiveness to distinct stimuli. For example, activation of ERK1/2 by growth factors depends on the MAPKKK c-Raf, but other MAPKKKs may activate ERK1/2 in response to pro-inflammatory stimuli.

[Interactions and regulation (reference wiring, genes placed by orthology)]
  3',5'-Cyclic AMP activates Rapgef2 and Prkaca/Prkacb.
  Rapgef2 activates Hras group (Hras, Kras, Nras, Rras, Rras2, Mras, 110544642 [NRAS]).
  Hras group activates Braf, Raf1 and Araf.
  Hras group is linked to Map3k1 (relation type not given).
  Araf activates Map2k1 and Map2k2 by phosphorylation.
  Map2k2 phosphorylates Mapk3/Mapk1.
  Mapk3/Mapk1 binds Lamtor3.
  Mapk3/Mapk1 phosphorylates Mapt, Stmn1, Pla2g4a group (Pla2g4a, Pla2g4b, Pla2g4e, Pla2g4d, Pla2g4f), Mknk2/Mknk1, Rps6ka3 group (Rps6ka3, Rps6ka6, Rps6ka1, Rps6ka2), Elk1, Elk4 and the complex of Myc + Max.
  Lamtor3 binds Map2k1 and Map2k2.
  Map2k1 phosphorylates Mapk3/Mapk1.
  Rps6ka3 group phosphorylates Atf4.
  Mknk2/Mknk1 phosphorylates Atf4.
  Raf1 phosphorylates Map2k1 and Map2k2.
  Braf phosphorylates Map2k1 and Map2k2.
  Map3k1 phosphorylates Chuk group (Chuk, Ikbkb, Ikbkg, 110544653 [IKBKA]), Map2k4, Map2k1 and Map2k2.
  Chuk group acts indirectly on Nfkb1 group (Nfkb1, Nfkb2, Rela, Relb).
  Map2k4 binds Mapk8ip3, Crk/Crkl, Flna and Arrb2/Arrb1.
  Map2k4 phosphorylates Mapk8/Mapk9/Mapk10.
  Mapk8ip3 binds Map3k1.
  Mapk8/Mapk9/Mapk10 binds Mapk8ip3 and Crk/Crkl.
  Mapk8/Mapk9/Mapk10 phosphorylates Jun/Fos, Jund, Elk1 and Tp53.
  Mapk8/Mapk9/Mapk10 inhibits Nfatc1 and Nfatc3 by phosphorylation.
  Prkaca/Prkacb phosphorylates Rap1a/Rap1b.
  Rap1a/Rap1b activates Braf.
  Diacylglycerol activates Prkca/Prkcb/Prkcg and Prkaca/Prkacb.
  Prkca/Prkcb/Prkcg phosphorylates Hras group and Raf1.
  Cacna1a group (Cacna1a, Cacna1b, Cacna1c, Cacna1d, Cacna1e, Cacna1f, Cacna1g, Cacna1h, Cacna1i, Cacna1s, Cacna2d1, Cacna2d2, Cacna2d3, Cacna2d4, Cacnb1, Cacnb2, Cacnb3, Cacnb4, Cacng1, Cacng2, Cacng3, Cacng4, Cacng5, Cacng6, Cacng7, Cacng8) is linked to Rasgrf1/Rasgrf2 and Rasgrp1 group (Rasgrp1, Rasgrp2, Rasgrp3, Rasgrp4) via Calcium cation.
  Rasgrp1 group activates Hras group.
  Rasgrf1/Rasgrf2 activates Hras group.
  Egf group (Egf, Tgfa, Ereg, Areg, Fgf1, Fgf2, Fgf16, Fgf3, Fgf4, Fgf18, Fgf6, Fgf9, Fgf10, Fgf5, Fgf22, Fgf8, Fgf7, Fgf20, Fgf19, Fgf21, Fgf23, Ngf, Bdnf, Ntf3, Ntf4, Ins, Igf1, Igf2, Pdgfa, Pdgfb, Pdgfd, Pdgfc, Csf1, Kitlg, Vegfa, Vegfb, Pgf, Vegfd, Vegfc, Hgf, Angpt1, Angpt2, Angpt4, Efna2, Efna5, Efna1, Gdnf, Nrtn, Artn, Pspn, 110550381 [EFNA]) activates Egfr group (Egfr, Erbb2, Erbb3, Erbb4, Fgfr1, Fgfr2, Fgfr3, Fgfr4, Ngfr, Ntrk1, Ntrk2, Igf1r, Pdgfra, Pdgfrb, Csf1r, Kit, Flt4, Kdr, Met, Tek, Epha2, Ret).
  Gna12/Gng14/Gng12 activates Rasa2.
  Rasa2 inhibits Hras group.
  Sos1/Sos2 binds Grb2.
  Sos1/Sos2 activates Hras group.
  Grb2 binds Egfr group.
  Nf1 inhibits Hras group.
  Rasa1 inhibits Hras group.
  Ptprr group (Ptprr, Ptpn5, Ptpn7, Dusp3) inhibits Mapk3/Mapk1 by dephosphorylation.
  Dusp1 group (Dusp1, Dusp7, Dusp16, Dusp5, Dusp8, Dusp2, Dusp4, Dusp6, Dusp9, Dusp10) inhibits Mapk3/Mapk1 by dephosphorylation.
  Hspa8 group (Hspa8, Hspa6, Hspa1l, 110560130 [HSPA1_6_8]) inhibits Mapk8/Mapk9/Mapk10.
  Ppp3cc group (Ppp3cc, Ppp3cb, Ppp3ca, Ppp3r1, Ppp3r2) dephosphorylates Nfatc1 and Nfatc3.
  The complex of Srf + Elk4 + Elk1 induces expression of Fos.
  Srf binds Elk1 and Elk4.
  Rac1 group (Rac1, Cdc42, Rac2, Rac3) activates Map3k1 and Pak1/Pak2.
  Pak1/Pak2 phosphorylates Map3k2/Map3k3.
  Map4k4 phosphorylates Map3k1.
  Map4k3 phosphorylates Map3k1.
  Map3k9/Map3k10 phosphorylates Map2k7.
  Map2k7 binds Mapk8ip3.
  Map2k7 phosphorylates Mapk8/Mapk9/Mapk10.
  Map3k8 phosphorylates Map3k14, Chuk group, Map2k1 and Map2k2.
  Map3k14 acts indirectly on Nfkb1 group.
  Map3k14 phosphorylates Chuk group.
  Ppm1a inhibits Map2k3, Map2k6, Map2k7 and Map2k4 by dephosphorylation.
  Map2k6 phosphorylates Mapk14 group (Mapk14, Mapk13, Mapk12, Mapk11).
  Mapk14 group phosphorylates Atf2, Elk1, Tp53, Elk4, Ddit3, Max, Mef2c, Mapkapk5, Mapkapk2/Mapkapk3, Rps6ka5/Rps6ka4 and Cdc25b.
  Rps6ka5/Rps6ka4 phosphorylates Atf4.
  Mapkapk2/Mapkapk3 phosphorylates Hspb1 and Atf4.
  Mapkapk5 phosphorylates Hspb1.
  Map2k3 phosphorylates Mapk14 group.
  Mapk8ip1/Mapk8ip2 binds Mapk8/Mapk9/Mapk10, Map2k7, Map3k11 and Map4k1.
  Map4k1 phosphorylates Map3k11.
  Map3k11 binds Mapk8ip3.
  Map3k11 phosphorylates Map2k7.
  Dusp7 group (Dusp7, Dusp16, Dusp5, Dusp8, Dusp2, Dusp4, Dusp9, Dusp10) inhibits Mapk8/Mapk9/Mapk10 and Mapk14 group by dephosphorylation.
  Mecom inhibits Mapk8/Mapk9/Mapk10.
  Tnf activates Tnfrsf1a.
  Tnfrsf1a is linked to Tradd (relation type not given).
  Tradd activates Traf2.
  Tradd indirectly activates Casp3.
  Casp3 activates Stk4/Stk3, Pak1/Pak2 and Map3k1.
  Traf2 activates Map4k2, Map3k5, Map3k1 and Tab1.
  Tab1 activates Map3k7.
  Map3k7 phosphorylates Map3k14, Chuk group, Map2k3, Map2k6 and Nlk.
  Map3k5 phosphorylates Map2k3 and Map2k6.
  Il1a/Il1b activates Il1r1/Il1rap.
  Il1r1/Il1rap activates Myd88.
  Myd88 activates Irak1/Irak4.
  Irak1/Irak4 indirectly activates Traf6.
  Traf6 binds Tab1.
  Faslg activates Fas.
  Fas activates Daxx.
  Daxx activates Map3k5.
  Tgfb1/Tgfb2/Tgfb3 activates Tgfbr2/Tgfbr1.
  Tgfbr2/Tgfbr1 activates Daxx.
  Lipopolysaccharide activates Cd14.
  Cd14 acts indirectly on Tab1.
  Map3k12/Map3k13 phosphorylates Map2k7.
  Map3k20 phosphorylates Map2k7.
  Map3k6 phosphorylates Map2k3 and Map2k6.
  Akt2/Akt1/Akt3 inhibits Map3k5 and Map2k4 by phosphorylation.
  Ptprr group inhibits Mapk8/Mapk9/Mapk10 and Mapk14 group by dephosphorylation.
  Gadd45b/Gadd45a/Gadd45g activates Map3k4.
  Map3k4 activates Map2k3 and Map2k6 by phosphorylation.
  Tab2 binds Traf6.
  Tab2 activates Map3k7.
  Ecsit binds Traf6.
  Taok2/Taok3/Taok1 activates Map2k3 and Map2k6 by phosphorylation.
  Ppm1b inhibits Map3k7 by dephosphorylation.
  Ppp5c inhibits Map3k5 by dephosphorylation.
  Map2k5 phosphorylates Mapk7.
  Mapk7 phosphorylates Nr4a1.

[Genes]
  Vegfd (110539385): vascular endothelial growth factor D isoform X3 [K05449]
  Fgf16 (110539533): fibroblast growth factor 16 [K04358]
  Egfr (110539539): epidermal growth factor receptor [K04361; EC 2.7.10.1]
  Mef2c (110539611): myocyte-specific enhancer factor 2C isoform X1 [K04454]
  Pdgfd (110540260): platelet-derived growth factor D isoform X1 [K05450]
  Stk3 (110540558): serine/threonine-protein kinase 3 isoform X1 [K04412]
  Tab2 (110540621): TGF-beta-activated kinase 1 and MAP3K7-binding protein 2 isoform X1 [K04404]
  Erbb4 (110540777): receptor tyrosine-protein kinase erbB-4 isoform X1 [K05085; EC 2.7.10.1]
  Il1rap (110541070): interleukin-1 receptor accessory protein isoform X1 [K04723]
  Cacna1c (110541273): voltage-dependent L-type calcium channel subunit alpha-1C isoform X1 [K04850]
  Cacna2d1 (110541459): voltage-dependent calcium channel subunit alpha-2/delta-1 isoform X1 [K04858]
  Araf (110541705): serine/threonine-protein kinase A-Raf isoform X1 [K08845; EC 2.7.11.1]
  Cacnb2 (110541719): voltage-dependent L-type calcium channel subunit beta-2 isoform X1 [K04863]
  Vegfc (110542126): vascular endothelial growth factor C [K05449]
  Pdgfc (110542507): platelet-derived growth factor C isoform X1 [K05450]
  Elk1 (110543001): ETS domain-containing protein Elk-1 [K04375]
  Rps6ka3 (110543451): ribosomal protein S6 kinase alpha-3 isoform X1 [K04373; EC 2.7.11.1]
  Rps6ka6 (110543863): ribosomal protein S6 kinase alpha-6 isoform X1 [K04373; EC 2.7.11.1]
  Epha2 (110543906): ephrin type-A receptor 2 [K05103; EC 2.7.10.1]
  Daxx (110544110): death domain-associated protein 6 isoform X2 [K02308]
  110544642: GTPase NRas [K07828]
  110544653: LOW QUALITY PROTEIN: inhibitor of nuclear factor kappa-B kinase subunit alpha-like [K04467; EC 2.7.11.10]
  Nras (110544765): GTPase NRas [K07828]
  Cdc42 (110545010): cell division control protein 42 homolog isoform X2 [K04393]
  Csf1 (110545505): macrophage colony-stimulating factor 1 isoform X1 [K05453]
  Tradd (110545551): tumor necrosis factor receptor type 1-associated DEATH domain protein [K03171]
  Ntf3 (110545561): neurotrophin-3 [K04356]
  Mapt (110545637): microtubule-associated protein tau isoform X11 [K04380]
  Map3k14 (110545661): mitogen-activated protein kinase kinase kinase 14 [K04466; EC 2.7.11.25]
  Mecom (110545680): histone-lysine N-methyltransferase MECOM isoform X6 [K04462; EC 2.1.1.367]
  Braf (110545779): serine/threonine-protein kinase B-raf isoform X8 [K04365; EC 2.7.11.1]
  Gng14 (110545821): putative guanine nucleotide-binding protein G(I)/G(S)/G(O) subunit gamma-14 [K04347]
  Cacna1a (110545836): voltage-dependent P/Q-type calcium channel subunit alpha-1A isoform X1 [K04344]
  Prkaca (110545842): cAMP-dependent protein kinase catalytic subunit alpha isoform X1 [K04345; EC 2.7.11.11]
  Fgf2 (110545886): fibroblast growth factor 2 [K18497]
  Nfatc3 (110545902): nuclear factor of activated T-cells, cytoplasmic 3 isoform X1 [K17333]
  Pspn (110546214): persephin [K25416]
  Nrtn (110546254): neurturin isoform X2 [K25414]
  Mapkapk5 (110546396): MAP kinase-activated protein kinase 5 isoform X1 [K04442; EC 2.7.11.1]
  Fgf3 (110546441): fibroblast growth factor 3 [K04358]
  Fgf19 (110546517): fibroblast growth factor 19 [K22603]
  Fgf4 (110546548): fibroblast growth factor 4 [K04358]
  Mapk14 (110546562): mitogen-activated protein kinase 14 isoform X1 [K04441; EC 2.7.11.24]
  Mapk13 (110546585): mitogen-activated protein kinase 13 [K04441; EC 2.7.11.24]
  Map3k1 (110546648): mitogen-activated protein kinase kinase kinase 1 isoform X3 [K04416; EC 2.7.11.25]
  Csf1r (110546688): macrophage colony-stimulating factor 1 receptor [K05090; EC 2.7.10.1]
  Igf2 (110546690): insulin-like growth factor II isoform X1 [K13769]
  Pdgfrb (110546695): platelet-derived growth factor receptor beta [K05089; EC 2.7.10.1]
  Rras (110546864): ras-related protein R-Ras isoform X1 [K07829]
  Cacna2d3 (110546918): voltage-dependent calcium channel subunit alpha-2/delta-3 isoform X1 [K04860]
  Fos (110546962): protein c-Fos [K04379]
  Pgf (110546968): placenta growth factor [K16859]
  Map3k3 (110547048): mitogen-activated protein kinase kinase kinase 3 isoform X1 [K04421; EC 2.7.11.25]
  Map4k3 (110547067): mitogen-activated protein kinase kinase kinase kinase 3 isoform X1 [K04406; EC 2.7.11.1]
  Sos1 (110547073): son of sevenless homolog 1 isoform X1 [K03099]
  Tgfa (110547163): protransforming growth factor alpha [K08774]
  Tgfbr2 (110547249): TGF-beta receptor type-2 isoform X1 [K04388; EC 2.7.11.30]
  Igf1r (110547261): insulin-like growth factor 1 receptor isoform X1 [K05087; EC 2.7.10.1]
  Ins (110547298): insulin [K04526]
  Pak1 (110547315): serine/threonine-protein kinase PAK 1 [K04409; EC 2.7.11.1]
  Crk (110547367): adapter molecule crk isoform X1 [K04438]
  Flt4 (110547372): vascular endothelial growth factor receptor 3 isoform X1 [K05097; EC 2.7.10.1]
  Cacnb3 (110547429): voltage-dependent L-type calcium channel subunit beta-3 isoform X1 [K04864]
  Cacna1d (110547567): voltage-dependent L-type calcium channel subunit alpha-1D isoform X1 [K04851]
  Max (110547767): protein max isoform X1 [K04453]
  Fgf18 (110547817): fibroblast growth factor 18 [K04358]
  Dusp1 (110547818): dual specificity protein phosphatase 1 [K21278; EC 3.1.3.16, 3.1.3.48]
  Grb2 (110547825): growth factor receptor-bound protein 2 [K04364]
  Mapk3 (110547978): mitogen-activated protein kinase 3 [K04371; EC 2.7.11.24]
  Taok2 (110548017): serine/threonine-protein kinase TAO2 isoform X1 [K04429; EC 2.7.11.1]
  Stk4 (110548224): serine/threonine-protein kinase 4 isoform X1 [K04411]
  Elk4 (110548268): ETS domain-containing protein Elk-4 [K04376]
  Mras (110548400): ras-related protein M-Ras [K07831]
  Ptpn7 (110548422): tyrosine-protein phosphatase non-receptor type 7 isoform X2 [K18019; EC 3.1.3.48]
  Cacna1s (110548425): LOW QUALITY PROTEIN: voltage-dependent L-type calcium channel subunit alpha-1S [K04857]
  Cacng2 (110548442): voltage-dependent calcium channel gamma-2 subunit isoform X1 [K04867]
  Rac2 (110548466): ras-related C3 botulinum toxin substrate 2 [K07860]
  Tnfrsf1a (110548604): tumor necrosis factor receptor superfamily member 1A [K03158]
  Fgf6 (110548616): fibroblast growth factor 6 [K04358]
  Fgf23 (110548635): fibroblast growth factor 23 [K22428]
  Cacna1h (110548671): voltage-dependent T-type calcium channel subunit alpha-1H [K04855]
  Mapk8ip3 (110548686): C-Jun-amino-terminal kinase-interacting protein 3 isoform X1 [K04436]
  Rac3 (110548820): ras-related C3 botulinum toxin substrate 3 [K07861]
  Jund (110549151): transcription factor JunD [K04449]
  Tgfb2 (110549244): transforming growth factor beta-2 proprotein isoform X2 [K13376]
  Map3k11 (110549306): mitogen-activated protein kinase kinase kinase 11 isoform X1 [K04419; EC 2.7.11.25]
  Map4k2 (110549322): mitogen-activated protein kinase kinase kinase kinase 2 isoform X1 [K04414; EC 2.7.11.1]
  Rasgrp2 (110549343): RAS guanyl-releasing protein 2 isoform X1 [K12361]
  Rela (110549347): transcription factor p65 isoform X1 [K04735]
  Rasgrf1 (110549494): ras-specific guanine nucleotide-releasing factor 1 isoform X1 [K04349]
  Rap1a (110549551): ras-related protein Rap-1A [K04353]
  Mapk12 (110549673): mitogen-activated protein kinase 12 [K04441; EC 2.7.11.24]
  Mapk11 (110549680): mitogen-activated protein kinase 11 isoform X1 [K04441; EC 2.7.11.24]
  Mapk8ip2 (110549683): C-Jun-amino-terminal kinase-interacting protein 2 isoform X1 [K04435]
  Fgf9 (110549737): fibroblast growth factor 9 [K04358]
  Fgfr4 (110549775): fibroblast growth factor receptor 4 [K05095; EC 2.7.10.1]
  Mapk7 (110549800): mitogen-activated protein kinase 7 isoform X1 [K04464; EC 2.7.11.24]
  Mapk8ip1 (110549871): C-Jun-amino-terminal kinase-interacting protein 1 isoform X2 [K04434]
  Nlk (110550145): serine/threonine-protein kinase NLK [K04468; EC 2.7.11.24]
  Nf1 (110550150): neurofibromin isoform X1 [K08052]
  Dusp7 (110550185): dual specificity protein phosphatase 7 [K04459; EC 3.1.3.16, 3.1.3.48]
  Nfatc1 (110550273): nuclear factor of activated T-cells, cytoplasmic 1 isoform X1 [K04446]
  Mapkapk2 (110550321): MAP kinase-activated protein kinase 2 [K04443; EC 2.7.11.1]
  Srf (110550351): serum response factor isoform X1 [K04378]
  Vegfa (110550366): vascular endothelial growth factor A, long form isoform X3 [K05448]
  110550381: ephrin-A [K05462]
  Cacna1i (110550427): LOW QUALITY PROTEIN: voltage-dependent T-type calcium channel subunit alpha-1I [K04856]
  Fgf10 (110550451): fibroblast growth factor 10 [K04358]
  Fgf21 (110550501): fibroblast growth factor 21 [K22429]
  Fgf5 (110550525): fibroblast growth factor 5 isoform X1 [K04358]
  Map2k5 (110550528): dual specificity mitogen-activated protein kinase kinase 5 isoform X14 [K04463; EC 2.7.12.2]
  Cacng4 (110550654): voltage-dependent calcium channel gamma-4 subunit [K04869]
  Cacng1 (110550675): voltage-dependent calcium channel gamma-1 subunit [K04866]
  Pdgfa (110550699): platelet-derived growth factor subunit A isoform X3 [K04359]
  Raf1 (110550814): RAF proto-oncogene serine/threonine-protein kinase isoform X2 [K04366; EC 2.7.11.1]
  Dusp16 (110551005): dual specificity protein phosphatase 16 [K04459; EC 3.1.3.16, 3.1.3.48]
  Tgfbr1 (110551136): TGF-beta receptor type-1 isoform X1 [K04674; EC 2.7.11.30]
  Ngfr (110551211): tumor necrosis factor receptor superfamily member 16 [K02583]
  Fgf22 (110551350): fibroblast growth factor 22 isoform X1 [K04358]
  Efna2 (110551374): ephrin-A2 [K05462]
  Il1a (110551396): interleukin-1 alpha [K04383]
  Il1b (110551400): interleukin-1 beta [K04519]
  Relb (110551541): transcription factor RelB isoform X2 [K09253]
  Rps6ka4 (110551593): ribosomal protein S6 kinase alpha-4 isoform X1 [K16510; EC 2.7.11.1]
  Vegfb (110551598): vascular endothelial growth factor B isoform X1 [K16858]
  Ppp3cc (110551668): serine/threonine-protein phosphatase 2B catalytic subunit gamma isoform isoform X2 [K04348; EC 3.1.3.16]
  Efna5 (110551766): ephrin-A5 isoform X1 [K05462]
  Dusp3 (110551898): dual specificity protein phosphatase 3 [K17614; EC 3.1.3.16, 3.1.3.48]
  Taok3 (110551938): serine/threonine-protein kinase TAO3 [K04429; EC 2.7.11.1]
  Ppp3cb (110551992): serine/threonine-protein phosphatase 2B catalytic subunit beta isoform isoform X4 [K04348; EC 3.1.3.16]
  Efna1 (110552024): ephrin-A1 isoform X1 [K05462]
  Hspa8 (110552032): heat shock cognate 71 kDa protein [K03283]
  Cacna1g (110552065): voltage-dependent T-type calcium channel subunit alpha-1G isoform X1 [K04854]
  Dusp6 (110552128): dual specificity protein phosphatase 6 isoform X1 [K21946; EC 3.1.3.16, 3.1.3.48]
  Stmn1 (110552178): stathmin [K04381]
  Map2k4 (110552225): dual specificity mitogen-activated protein kinase kinase 4 isoform X1 [K04430; EC 2.7.12.2]
  Mapk8 (110552285): mitogen-activated protein kinase 8 isoform X1 [K04440; EC 2.7.11.24]
  Map3k12 (110552314): mitogen-activated protein kinase kinase kinase 12 [K04423; EC 2.7.11.25]
  Rps6ka1 (110552339): ribosomal protein S6 kinase alpha-1 isoform X2 [K04373; EC 2.7.11.1]
  Ecsit (110552482): evolutionarily conserved signaling intermediate in Toll pathway, mitochondrial [K04405]
  Map3k6 (110552483): mitogen-activated protein kinase kinase kinase 6 isoform X1 [K04425; EC 2.7.11.25]
  Tek (110552526): angiopoietin-1 receptor isoform X1 [K05121; EC 2.7.10.1]
  Map4k1 (110552537): mitogen-activated protein kinase kinase kinase kinase 1 isoform X1 [K04408; EC 2.7.11.1]
  Rasgrp4 (110552560): RAS guanyl-releasing protein 4 isoform X1 [K12363]
  Angpt1 (110552616): angiopoietin-1 isoform X2 [K05465]
  Ppp5c (110552652): serine/threonine-protein phosphatase 5 [K04460; EC 3.1.3.16]
  Artn (110552932): artemin isoform X1 [K25415]
  Chuk (110552966): inhibitor of nuclear factor kappa-B kinase subunit alpha isoform X1 [K04467; EC 2.7.11.10]
  Egf (110553196): pro-epidermal growth factor [K04357]
  Pak2 (110553293): serine/threonine-protein kinase PAK 2 [K04410; EC 2.7.11.1]
  Map3k2 (110553443): mitogen-activated protein kinase kinase kinase 2 [K04420; EC 2.7.11.25]
  Pla2g4a (110553491): cytosolic phospholipase A2 isoform X1 [K16342; EC 3.1.1.4]
  Mapk1 (110553796): mitogen-activated protein kinase 1 isoform X2 [K04371; EC 2.7.11.24]
  Hras (110553931): GTPase HRas isoform X1 [K02833]
  Cacnb1 (110554278): voltage-dependent L-type calcium channel subunit beta-1 isoform X2 [K04862]
  Map3k20 (110554364): mitogen-activated protein kinase kinase kinase 20 isoform X1 [K04424; EC 2.7.11.25]
  Hspa6 (110554439): LOW QUALITY PROTEIN: heat shock 70 kDa protein 6 [K03283]
  Ppm1a (110554579): protein phosphatase 1A [K04457; EC 3.1.3.16]
  Map3k5 (110554628): mitogen-activated protein kinase kinase kinase 5 isoform X1 [K04426; EC 2.7.11.25]
  Gna12 (110554732): guanine nucleotide-binding protein subunit alpha-12 isoform X2 [K04346]
  Dusp10 (110554739): dual specificity protein phosphatase 10 [K20216; EC 3.1.3.16, 3.1.3.48]
  Pla2g4b (110554755): cytosolic phospholipase A2 beta isoform X2 [K16342; EC 3.1.1.4]
  Pla2g4e (110554759): cytosolic phospholipase A2 epsilon isoform X2 [K16342; EC 3.1.1.4]
  Pla2g4d (110554765): LOW QUALITY PROTEIN: cytosolic phospholipase A2 delta [K16342; EC 3.1.1.4]
  Pla2g4f (110554773): cytosolic phospholipase A2 zeta isoform X1 [K16342; EC 3.1.1.4]
  Map3k4 (110554862): mitogen-activated protein kinase kinase kinase 4 isoform X1 [K04428; EC 2.7.11.25]
  Fgfr2 (110554946): fibroblast growth factor receptor 2 isoform X3 [K05093; EC 2.7.10.1]
  Prkacb (110555016): cAMP-dependent protein kinase catalytic subunit beta isoform X1 [K04345; EC 2.7.11.11]
  Myd88 (110555059): myeloid differentiation primary response protein MyD88 isoform X1 [K04729]
  Tp53 (110555127): cellular tumor antigen p53 isoform X1 [K04451]
  Rasa2 (110555293): ras GTPase-activating protein 2 isoform X1 [K08053]
  Cacng5 (110555334): voltage-dependent calcium channel gamma-5 subunit isoform X1 [K04870]
  Prkca (110555335): protein kinase C alpha type [K02677; EC 2.7.11.13]
  Mknk2 (110555590): MAP kinase-interacting serine/threonine-protein kinase 2 isoform X1 [K04372; EC 2.7.11.1]
  Gadd45b (110555604): growth arrest and DNA damage-inducible protein GADD45 beta [K04402]
  Map2k2 (110555605): dual specificity mitogen-activated protein kinase kinase 2 isoform X1 [K04369; EC 2.7.12.2]
  Angpt4 (110555822): angiopoietin-4 isoform X1 [K05467]
  Hspb1 (110555867): heat shock protein beta-1 [K04455]
  Ppp3ca (110555973): protein phosphatase 3 catalytic subunit alpha isoform X1 [K04348; EC 3.1.3.16]
  Cacng6 (110556003): voltage-dependent calcium channel gamma-6 subunit [K04871]
  Cacng7 (110556013): voltage-dependent calcium channel gamma-7 subunit [K04872]
  Prkcg (110556016): protein kinase C gamma type [K19663; EC 2.7.11.13]
  Cacng8 (110556017): voltage-dependent calcium channel gamma-8 subunit [K04873]
  Rras2 (110556050): ras-related protein R-Ras2 [K07830]
  Nfkb2 (110556458): nuclear factor NF-kappa-B p100 subunit isoform X1 [K04469]
  Atf2 (110556579): cyclic AMP-dependent transcription factor ATF-2 isoform X1 [K04450]
  Ikbkb (110556613): inhibitor of nuclear factor kappa-B kinase subunit beta isoform X1 [K07209; EC 2.7.11.10]
  Cacna2d4 (110556683): voltage-dependent calcium channel subunit alpha-2/delta-4 isoform X3 [K04861]
  Akt2 (110556719): RAC-beta serine/threonine-protein kinase isoform X1 [K04456; EC 2.7.11.1]
  Map3k10 (110556721): mitogen-activated protein kinase kinase kinase 10 isoform X1 [K04418; EC 2.7.11.25]
  Fgf8 (110556776): fibroblast growth factor 8 isoform X4 [K04358]
  Faslg (110556827): tumor necrosis factor ligand superfamily member 6 [K04389]
  Sos2 (110556913): son of sevenless homolog 2 isoform X1 [K03099]
  Kdr (110556944): vascular endothelial growth factor receptor 2 [K05098; EC 2.7.10.1]
  Traf2 (110557003): TNF receptor-associated factor 2 isoform X1 [K03173; EC 2.3.2.27]
  Fgfr3 (110557305): fibroblast growth factor receptor 3 isoform X1 [K05094; EC 2.7.10.1]
  Arrb2 (110557323): beta-arrestin-2 isoform X1 [K04439]
  Cd14 (110557360): monocyte differentiation antigen CD14 [K04391]
  Mapk9 (110557386): mitogen-activated protein kinase 9 isoform X1 [K04440; EC 2.7.11.24]
  Rac1 (110557417): ras-related C3 botulinum toxin substrate 1 isoform X1 [K04392]
  Traf6 (110557497): TNF receptor-associated factor 6 [K03175; EC 2.3.2.27]
  Dusp5 (110557680): dual specificity protein phosphatase 5 [K04459; EC 3.1.3.16, 3.1.3.48]
  Tab1 (110557813): TGF-beta-activated kinase 1 and MAP3K7-binding protein 1 [K04403]
  Pdgfb (110557819): platelet-derived growth factor subunit B isoform X1 [K17386]
  Taok1 (110557998): serine/threonine-protein kinase TAO1 [K04429; EC 2.7.11.1]
  Ret (110558019): proto-oncogene tyrosine-protein kinase receptor Ret [K05126; EC 2.7.10.1]
  Ppm1b (110558042): protein phosphatase 1B isoform X1 [K04461; EC 3.1.3.16]
  Pdgfra (110558105): platelet-derived growth factor receptor alpha [K04363; EC 2.7.10.1]
  Tgfb3 (110558214): transforming growth factor beta-3 proprotein [K13377]
  Map3k8 (110558401): mitogen-activated protein kinase kinase kinase 8 [K04415; EC 2.7.11.25]
  Gadd45a (110558423): growth arrest and DNA damage-inducible protein GADD45 alpha isoform X2 [K04402]
  Gng12 (110558424): guanine nucleotide-binding protein G(I)/G(S)/G(O) subunit gamma-12 [K04347]
  Nfkb1 (110558602): nuclear factor NF-kappa-B p105 subunit isoform X2 [K02580]
  Met (110558703): hepatocyte growth factor receptor [K05099; EC 2.7.10.1]
  Map3k9 (110558804): mitogen-activated protein kinase kinase kinase 9 isoform X1 [K04417; EC 2.7.11.25]
  Kras (110558913): GTPase KRas isoform X1 [K07827]
  Ppp3r1 (110558957): calcineurin subunit B type 1 [K06268]
  Akt1 (110558966): RAC-alpha serine/threonine-protein kinase [K04456; EC 2.7.11.1]
  Map2k1 (110559000): dual specificity mitogen-activated protein kinase kinase 1 [K04368; EC 2.7.12.2]
  Gadd45g (110559073): growth arrest and DNA damage-inducible protein GADD45 gamma [K04402]
  Nr4a1 (110559141): nuclear receptor subfamily 4immunitygroup A member 1 isoform X1 [K04465]
  Crkl (110559213): crk-like protein [K04438]
  Kitlg (110559281): kit ligand isoform X1 [K05461]
  Fgf1 (110559286): fibroblast growth factor 1 isoform X1 [K18496]
  Angpt2 (110559352): angiopoietin-2 [K05466]
  Erbb3 (110559383): receptor tyrosine-protein kinase erbB-3 [K05084; EC 2.7.10.1]
  Cacng3 (110559567): voltage-dependent calcium channel gamma-3 subunit [K04868]
  Prkcb (110559612): protein kinase C beta type isoform X1 [K19662; EC 2.7.11.13]
  Cdc25b (110559622): M-phase inducer phosphatase 2 isoform X1 [K05866; EC 3.1.3.48]
  Ptpn5 (110559663): tyrosine-protein phosphatase non-receptor type 5 isoform X1 [K18018; EC 3.1.3.48]
  Jun (110559727): transcription factor Jun [K04448]
  Il1r1 (110559960): interleukin-1 receptor type 1 isoform X1 [K04386]
  Dusp8 (110560051): dual specificity protein phosphatase 8 [K04459; EC 3.1.3.16, 3.1.3.48]
  Myc (110560064): myc proto-oncogene protein [K04377]
  110560130: heat shock 70 kDa protein 1A [K03283]
  Tnf (110560136): LOW QUALITY PROTEIN: tumor necrosis factor [K03156]
  Hspa1l (110560143): heat shock 70 kDa protein 1-like [K03283]
  Areg (110560146): amphiregulin [K09782]
  Fgf7 (110560157): fibroblast growth factor 7 isoform X1 [K04358]
  Ptprr (110560327): receptor-type tyrosine-protein phosphatase R isoform X3 [K04458; EC 3.1.3.48]
  Arrb1 (110560411): beta-arrestin-1 isoform X3 [K04439]
  Dusp9 (110560456): dual specificity protein phosphatase 9 [K18498; EC 3.1.3.16, 3.1.3.48]
  Ntf4 (110560656): neurotrophin-4 [K12457]
  Dusp2 (110560922): dual specificity protein phosphatase 2 [K04459; EC 3.1.3.16, 3.1.3.48]
  Tgfb1 (110561197): transforming growth factor beta-1 proprotein [K13375]
  Ppp3r2 (110561325): calcineurin subunit B type 2 [K06268]
  Ddit3 (110561450): DNA damage-inducible transcript 3 protein [K04452]
  Fas (110561521): tumor necrosis factor receptor superfamily member 6 isoform X1 [K04390]
  Map3k13 (110561590): mitogen-activated protein kinase kinase kinase 13 [K04422; EC 2.7.11.25]
  Igf1 (110561622): insulin-like growth factor I isoform X5 [K05459]
  Map2k3 (110561677): dual specificity mitogen-activated protein kinase kinase 3 isoform X2 [K04432; EC 2.7.12.2]
  Map4k4 (110561819): mitogen-activated protein kinase kinase kinase kinase 4 isoform X1 [K04407; EC 2.7.11.1]
  Cacna1f (110561910): voltage-dependent L-type calcium channel subunit alpha-1F isoform X1 [K04853]
  Lamtor3 (110562149): ragulator complex protein LAMTOR3 [K04370]
  Rap1b (110562151): ras-related protein Rap-1b [K07836]
  Ikbkg (110562528): NF-kappa-B essential modulator isoform X3 [K07210]
  Flna (110562530): filamin-A isoform X1 [K04437]
  Mknk1 (110562619): MAP kinase-interacting serine/threonine-protein kinase 1 isoform X1 [K04372; EC 2.7.11.1]
  Rasgrp3 (110562664): ras guanyl-releasing protein 3 [K12362]
  Mapk10 (110562875): mitogen-activated protein kinase 10 isoform X1 [K04440; EC 2.7.11.24]
  Erbb2 (110562952): receptor tyrosine-protein kinase erbB-2 [K05083; EC 2.7.10.1]
  Map2k6 (110563015): dual specificity mitogen-activated protein kinase kinase 6 isoform X1 [K04433; EC 2.7.12.2]
  Cacna1b (110563057): voltage-dependent N-type calcium channel subunit alpha-1B isoform X1 [K04849]
  Cacna1e (110563236): voltage-dependent R-type calcium channel subunit alpha-1E [K04852]
  Fgfr1 (110563307): fibroblast growth factor receptor 1 isoform X1 [K04362; EC 2.7.10.1]
  Irak4 (110563636): interleukin-1 receptor-associated kinase 4 isoform X1 [K04733; EC 2.7.11.1]
  Dusp4 (110563661): dual specificity protein phosphatase 4 isoform X1 [K04459; EC 3.1.3.16, 3.1.3.48]
  Cacnb4 (110563773): voltage-dependent L-type calcium channel subunit beta-4 isoform X1 [K04865]
  Rapgef2 (110564013): rap guanine nucleotide exchange factor 2 isoform X7 [K08018]
  Bdnf (110564258): LOW QUALITY PROTEIN: brain-derived neurotrophic factor [K04355]
  Fgf20 (110564316): fibroblast growth factor 20 [K04358]
  Rps6ka5 (110564325): ribosomal protein S6 kinase alpha-5 isoform X1 [K04445; EC 2.7.11.1]
  Ngf (110564378): beta-nerve growth factor [K02582]
  Rasa1 (110564462): ras GTPase-activating protein 1 [K04352]
  Mapkapk3 (110564553): MAP kinase-activated protein kinase 3 [K04444; EC 2.7.11.1]
  Cacna2d2 (110564620): voltage-dependent calcium channel subunit alpha-2/delta-2 isoform X6 [K04859]
  Atf4 (110564629): cyclic AMP-dependent transcription factor ATF-4 [K04374]
  Gdnf (110564688): glial cell line-derived neurotrophic factor [K05452]
  Rps6ka2 (110564837): ribosomal protein S6 kinase alpha-2 isoform X1 [K04373; EC 2.7.11.1]
  Akt3 (110564898): RAC-gamma serine/threonine-protein kinase isoform X1 [K04456; EC 2.7.11.1]
  Ntrk1 (110564977): high affinity nerve growth factor receptor isoform X1 [K03176; EC 2.7.10.1]
  Kit (110565064): mast/stem cell growth factor receptor Kit isoform X1 [K05091; EC 2.7.10.1]
  Ntrk2 (110565075): BDNF/NT-3 growth factors receptor isoform X1 [K04360; EC 2.7.10.1]
  Rasgrp1 (110565085): RAS guanyl-releasing protein 1 [K04350]
  Ereg (110565263): proepiregulin [K09784]
  Hgf (110565312): hepatocyte growth factor isoform X1 [K05460]
  Rasgrf2 (110565729): ras-specific guanine nucleotide-releasing factor 2 isoform X1 [K12326]
  Map3k7 (110565808): mitogen-activated protein kinase kinase kinase 7 isoform X1 [K04427; EC 2.7.11.25]
  Irak1 (110566945): interleukin-1 receptor-associated kinase 1 isoform X1 [K04730; EC 2.7.11.1]
  Map2k7 (132650544): LOW QUALITY PROTEIN: dual specificity mitogen-activated protein kinase kinase 7 [K04431; EC 2.7.12.2]
  Casp3 (132653623): caspase-3 isoform X1 [K02187; EC 3.4.22.56]

[Compounds on the reference map, across all species]
Calcium cation; Diacylglycerol; Lipopolysaccharide; 3',5'-Cyclic AMP; D-myo-Inositol 1,4,5-trisphosphate

[Diseases]
  Short-rib thoracic dysplasia (H02157)

[Related pathways]
  Phosphatidylinositol signaling system; Cell cycle; p53 signaling pathway; Apoptosis; Wnt signaling pathway; TNF signaling pathway
